Xylene degradation - Macrococcoides canis
KEGG pathway mcak00622
Organism: Macrococcoides canis (Prokaryotes > Bacteria > Bacilli > Macrococcoides)
Genes are placed on KEGG's reference pathway by orthology. The organism may not use every step.
Class: Metabolism > Xenobiotics biodegradation and metabolism

## Reactions
* 4-Methylcatechol => 2-Hydroxy-5-methyl-cis,cis-muconic semialdehyde. 4-Methylcatechol + Oxygen <=> 2-Hydroxy-5-methyl-cis,cis-muconic semialdehyde (R05295, EC 1.13.11.2). Catalysed by catechol 2,3-dioxygenase: catE (MCCS_22190).
* 2-Hydroxy-5-methyl-cis,cis-muconate <=> 2-Oxo-5-methyl-cis-muconate (R05389, EC 5.3.2.6). Catalysed by 4-oxalocrotonate tautomerase: ywhB (MCCS_11930).
* 2,3-Dihydroxytoluene => 2-Hydroxy-6-keto-2,4-heptadienoate. 2,3-Dihydroxytoluene + Oxygen <=> 2-Hydroxy-6-keto-2,4-heptadienoate (R04089, EC 1.13.11.2). Catalysed by catechol 2,3-dioxygenase: catE.

## Compounds on the reference map, across all species
Pyruvate; Acetyl-CoA; Acetaldehyde; Propanoyl-CoA; Propanal; 2-Hydroxy-2,4-pentadienoate; Toluate; 2,3-Dihydroxytoluene; 4-Hydroxy-2-oxopentanoate; 2-Hydroxy-6-keto-2,4-heptadienoate; p-Cymene; p-Cumic alcohol; 4-Isopropylbenzaldehyde; p-Cumate; cis-2,3-Dihydroxy-2,3-dihydro-p-cumate; 2,3-Dihydroxy-p-cumate; 2-Hydroxy-3-carboxy-6-oxo-7-methylocta-2,4-dienoate; 2-Hydroxy-6-oxo-7-methylocta-2,4-dienoate; 1,6-Dihydroxy-5-methylcyclohexa-2,4-dienecarboxylate; cis-1,2-Dihydroxy-4-methylcyclohexa-3,5-diene-1-carboxylate; 4-Methylcatechol; 1,2-Dihydroxy-6-methylcyclohexa-3,5-dienecarboxylate; p-Xylene; 4-Methylbenzyl alcohol; p-Tolualdehyde; 2-Hydroxy-5-methyl-cis,cis-muconic semialdehyde; 4-Hydroxy-2-oxohexanoic acid; m-Xylene; 3-Methylbenzaldehyde; m-Methylbenzoate; o-Xylene; 2-Methylbenzyl alcohol; 2-Methylbenzaldehyde; o-Toluate; 3-Methylbenzyl alcohol; 2-Hydroxy-5-methyl-cis,cis-muconate; 2-Oxo-5-methyl-cis-muconate; 2-Hydroxy-cis-hex-2,4-dienoate

## Related pathways
* Glycolysis / Gluconeogenesis; Citrate cycle (TCA cycle); Propanoate metabolism
